L-tryptophan biosynthesis in Sphingorhabdus pulchriflava

Class: Amino-acid biosynthesis. Proteins placed by automatic annotation (unreviewed entries).

Sub-pathway: L-tryptophan from chorismate
Step 1 of 5: anthranilate synthase (EC 4.1.3.27). Genes: trpE (DXH95_05885, A0A371BHN6)
  chorismate + L-glutamine = anthranilate + pyruvate + L-glutamate + H(+) [RHEA:21732]
Step 2 of 5: anthranilate phosphoribosyltransferase (EC 2.4.2.18). Genes: trpD (DXH95_05895, A0A371BH56)
  N-(5-phospho-beta-D-ribosyl)anthranilate + diphosphate = 5-phospho-alpha-D-ribose 1-diphosphate + anthranilate [RHEA:11768]
Step 3 of 5: phosphoribosylanthranilate isomerase (EC 5.3.1.24). Genes: trpF (DXH95_06700, A0A371BHL0)
  N-(5-phospho-beta-D-ribosyl)anthranilate = 1-(2-carboxyphenylamino)-1-deoxy-D-ribulose 5-phosphate [RHEA:21540]
Step 4 of 5: indole-3-glycerol-phosphate synthase (EC 4.1.1.48). Genes: trpC (DXH95_05955, A0A371BH79)
  1-(2-carboxyphenylamino)-1-deoxy-D-ribulose 5-phosphate + H(+) = (1S,2R)-1-C-(indol-3-yl)glycerol 3-phosphate + CO2 + H2O [RHEA:23476]
Step 5 of 5: tryptophan synthase (EC 4.2.1.20). Genes: trpA (DXH95_06715, A0A371BHJ8), trpB (DXH95_06705, A0A371BHT2)
  (1S,2R)-1-C-(indol-3-yl)glycerol 3-phosphate + L-serine = D-glyceraldehyde 3-phosphate + L-tryptophan + H2O [RHEA:10532]
